Malonyl-CoA biosynthesis in Alkalibacter saccharofermentans DSM 14828

Class: Lipid metabolism. Proteins placed by automatic annotation (unreviewed entries).

Sub-pathway: malonyl-CoA from acetyl-CoA
Step 1 of 1: biotin carboxylase (EC 6.3.4.14). Genes: SAMN02746064_01084 (A0A1M4VWY2)
  N(6)-biotinyl-L-lysyl-[protein] + hydrogencarbonate + ATP = N(6)-carboxybiotinyl-L-lysyl-[protein] + ADP + phosphate + H(+) [RHEA:13501]
Step 1 of 1: acetyl-CoA carboxytransferase (EC 2.1.3.15). Genes: accD (SAMN02746064_01085, A0A1M4VWI8), accA (SAMN02746064_01086, A0A1M4VWY8)
  N(6)-carboxybiotinyl-L-lysyl-[protein] + acetyl-CoA = N(6)-biotinyl-L-lysyl-[protein] + malonyl-CoA [RHEA:54728]
